Phosphatidylglycerol biosynthesis in Streptohalobacillus salinus

Class: Phospholipid metabolism. Proteins placed by automatic annotation (unreviewed entries).

Sub-pathway: phosphatidylglycerol from CDP-diacylglycerol
Step 1 of 2: CDP-diacylglycerol--glycerol-3-phosphate 1-phosphatidyltransferase (EC 2.7.8.5). Genes: DES38_10251 (A0A2V3WCL3)
  a CDP-1,2-diacyl-sn-glycerol + sn-glycerol 3-phosphate = a 1,2-diacyl-sn-glycero-3-phospho-(1'-sn-glycero-3'-phosphate) + CMP + H(+) [RHEA:12593]
